Polypeptide chain elongation in Paenibacillus psychroresistens

Class: Protein biosynthesis. Proteins placed by automatic annotation (unreviewed entries).

Other members. Genes: efp (EHS13_20620, A0A6B8RLC9)
